# Carbon fixation in photosynthetic organisms - Methanococcus mangrovi CF
KEGG pathway mmvi00710
Organism: Methanococcus mangrovi CF
Projected from a reference pathway through KEGG orthologs, so not all of it need apply to this organism.
Only part of this genome's gene assignments is listed here.
Class: Metabolism > Energy metabolism

[Reactions]
  D-Glyceraldehyde 3-phosphate <=> Glycerone phosphate (R01015, EC 5.3.1.1). Catalysed by triosephosphate isomerase (TIM): tpiA (ACS5L2_03500).
